Murein Recycling in Roseivivax isoporae LMG 25204
Subsystem of EMBL GEMs Roseivivax isoporae LMG 25204, a genome-scale metabolic model of Roseivivax isoporae LMG 25204. It holds 29 reactions and 23 genes.
The model file names no subsystems; reactions are grouped by the subsystem or pathway that their identifiers have in BiGG, VMH, KEGG or MetaCyc, so a group may be only a fragment of its pathway.

- H2O + Two disacharide linked murein units, pentapeptide crosslinked tetrapeptide (A2pm->D-ala) (middle of chain) => Two linked disacharide pentapeptide and tetrapeptide murein units (uncrosslinked, middle of chain) in the periplasm. Murein D,D-endopeptidase (murein5px4p) (periplasm), encoded by WP_043772001.1 or WP_043773440.1.
- H2O + Three disacharide linked murein units (tetrapeptide crosslinked tetrapeptide (A2pm->D-ala) & tetrapeptide corsslinked tetrapeptide (A2pm->D-ala)) (middle of chain) => Three disacharide linked murein units (tetrapeptide crosslinked tetrapeptide (A2pm->D-ala), one uncrosslinked tetrapaptide) (middle of chain) in the periplasm. Murein D,D-endopeptidase (murein4px4px4p) (periplasm), encoded by WP_043772001.1 or WP_043773440.1.
- Three disacharide linked murein units (tetrapeptide crosslinked tetrapeptide (A2pm->D-ala), one uncrosslinked tetrapaptide) (middle of chain) => N-Acetyl-D-glucosamine(anhydrous)N-Acetylmuramyl-tetrapeptide + Two disacharide linked murein units, tetrapeptide corsslinked tetrapeptide (A2pm->D-ala) (middle of chain) in the periplasm. Murein lytic transglycosylase (murein4px4p4p) (periplasm), encoded by WP_043766138.1 or WP_043771118.1 or WP_043772577.1 or WP_043773384.1 or WP_084615410.1.
- N-Acetyl-D-glucosamine(anhydrous)N-Acetylmuramyl-tetrapeptide + H2O => L-alanine-D-glutamate-meso-2,6-diaminoheptanedioate-D-alanine + N-Acetyl-D-glucosamine(anhydrous)N-Acetylmuramic acid in the periplasm. N-Acetyl-D-glucosamine(anhydrous)N-Acetylmuramyl-tetrapeptide amidase (periplasm), encoded by WP_043769630.1.
- ATP [cytosol] + H2O [cytosol] + L-alanine-D-glutamate-meso-2,6-diaminoheptanedioate-D-alanine [periplasm] => L-alanine-D-glutamate-meso-2,6-diaminoheptanedioate-D-alanine [cytosol] + ADP [cytosol] + H+ [cytosol] + Phosphate [cytosol]. Tetrapeptide (LalaDgluMdapDala) transport via ABC system (periplasm), encoded by WP_043768168.1 and WP_043768170.1 and WP_043768172.1 and WP_043768258.1 and WP_051491835.1.
- L-alanine-D-glutamate-meso-2,6-diaminoheptanedioate-D-alanine + H2O => L-alanine-D-glutamate-meso-2,6-diaminoheptanedioate + D-Alanine in the cytosol. Tetrapeptide L,D-carboxypeptidase, no gene assigned.
- L-alanine-D-glutamate-meso-2,6-diaminoheptanedioate + H2O => Meso-2,6-Diaminoheptanedioate + L-alanine-D-glutamate in the cytosol. L-alanyl-gamma-D-glutamyl-meso-diaminopimelate hydrolase, no gene assigned.
- L-alanine-D-glutamate <=> L-alanine-L-glutamate in the cytosol. L-alanyl-gamma-glutamate epimerase (EC 5.1.1.20), encoded by WP_043773743.1.
- L-alanine-L-glutamate + H2O => L-Alanine + L-Glutamate in the cytosol. L-alanyl-gamma-L-glutamate peptidase (EC 3.4.13.18), no gene assigned.
- L-alanine-D-glutamate-meso-2,6-diaminoheptanedioate + ATP + UDP-N-acetylmuramate => ADP + H+ + Phosphate + UDP-N-acetylmuramoyl-L-alanyl-D-gamma-glutamyl-meso-2,6-diaminopimelate in the cytosol. UDP-N-acetylmuramate:L-alanyl-gamma-D-glutamyl-meso-diaminopimelate ligase, no gene assigned.
- N-Acetyl-D-glucosamine(anhydrous)N-Acetylmuramyl-tetrapeptide [periplasm] + H+ [periplasm] => N-Acetyl-D-glucosamine(anhydrous)N-Acetylmuramyl-tetrapeptide [cytosol] + H+ [cytosol]. GlcNAc-anhMurNAc tetrapeptide transport in via proton symport (periplasm), no gene assigned.
- N-Acetyl-D-glucosamine(anhydrous)N-Acetylmuramyl-tetrapeptide + H2O => L-alanine-D-glutamate-meso-2,6-diaminoheptanedioate-D-alanine + N-Acetyl-D-glucosamine(anhydrous)N-Acetylmuramic acid in the cytosol. N-Acetyl-D-glucosamine(anhydrous)N-Acetylmuramyl-tetrapeptide amidase, encoded by WP_084615287.1.
- N-Acetyl-D-glucosamine(anhydrous)N-Acetylmuramic acid + H2O => N-Acetyl-D-glucosamine + 1,6-anhydrous-N-Acetylmuramate in the cytosol. N-Acetyl-D-glucosamine(anhydrous)N-Acetylmuramyl beta -1,4-N-acetylglucosaminidase, encoded by WP_043768697.1.
- N-Acetyl-D-glucosamine + ATP => N-Acetyl-D-glucosamine 6-phosphate + ADP + H+ in the cytosol. N-acetylglucosamine kinase (EC 2.7.1.59), no gene assigned.
- 1,6-anhydrous-N-Acetylmuramate + ATP + H2O => N-acetylmuramate 6-phosphate + ADP + H+ in the cytosol. 1,6-anhydrous-N-Acetylmuramate kinase, encoded by WP_043770637.1.
- N-Acetyl-D-glucosamine(anhydrous)N-Acetylmuramyl-tetrapeptide + H2O => D-Alanine + N-Acetyl-D-glucosamine(anhydrous)N-Acetylmuramyl-tripeptide in the cytosol. N-Acetyl-D-glucosamine(anhydrous)N-Acetylmuramyl-tetrapeptide L,D-carboxypeptidase, no gene assigned.
- N-Acetyl-D-glucosamine(anhydrous)N-Acetylmuramyl-tripeptide + H2O => L-alanine-D-glutamate-meso-2,6-diaminoheptanedioate + N-Acetyl-D-glucosamine(anhydrous)N-Acetylmuramic acid in the cytosol. N-Acetyl-D-glucosamine(anhydrous)N-Acetylmuramyl-tripeptide amidase, encoded by WP_084615287.1.
- N-Acetyl-D-glucosamine(anhydrous)N-Acetylmuramyl-tripeptide + H2O => N-Acetyl-D-glucosamine + 1,6-anhydrous-N-Acetylmuramyl-tripeptide in the cytosol. N-Acetyl-D-glucosamine(anhydrous)N-Acetylmuramyl-tripeptide beta -1,4-N-acetylglucosaminidase, encoded by WP_043768697.1.
- 1,6-anhydrous-N-Acetylmuramyl-tripeptide + H2O => L-alanine-D-glutamate-meso-2,6-diaminoheptanedioate + 1,6-anhydrous-N-Acetylmuramate in the cytosol. Anhydrous-N-Acetylmuramyl-tripeptide amidase, encoded by WP_084615287.1.
- N-Acetyl-D-glucosamine(anhydrous)N-Acetylmuramyl-tetrapeptide + H2O => N-Acetyl-D-glucosamine + 1,6-anhydrous-N-Acetylmuramyl-tetrapeptide in the cytosol. N-Acetyl-D-glucosamine(anhydrous)N-Acetylmuramyl-tetrapeptide beta -1,4-N-acetylglucosaminidase, encoded by WP_043768697.1.
- 1,6-anhydrous-N-Acetylmuramyl-tetrapeptide + H2O => L-alanine-D-glutamate-meso-2,6-diaminoheptanedioate-D-alanine + 1,6-anhydrous-N-Acetylmuramate in the cytosol. Anhydrous-N-Acetylmuramyl-tetrapeptide amidase, encoded by WP_084615287.1.
- H2O + Two disacharide linked murein units, tetrapeptide corsslinked tetrapeptide (A2pm->D-ala) (middle of chain) => Two linked disacharide tetrapeptide murein units (uncrosslinked, middle of chain) in the periplasm. Murein D,D-endopeptidase (murein4px4p) (periplasm), encoded by WP_043772001.1 or WP_043773440.1.
- Two linked disacharide tetrapeptide murein units (uncrosslinked, middle of chain) => 2 N-Acetyl-D-glucosamine(anhydrous)N-Acetylmuramyl-tetrapeptide in the periplasm. Murein lytic transglycosylase (murein4p4p) (periplasm), encoded by WP_043766138.1 or WP_043771118.1 or WP_043772577.1 or WP_043773384.1 or WP_084615410.1.
- H2O + Two disacharide linked murein units, tripeptide crosslinked tripeptide (A2pm->A2pm) (middle of chain) => Two linked disacharide tripeptide murein units (uncrosslinked, middle of chain) in the periplasm. Murein L,D-endopeptidase (murein3px3p) (periplasm), encoded by WP_043765469.1 or WP_043766120.1 or WP_043766122.1 or WP_043772535.1 or WP_051491895.1 or WP_051491901.1.
- Two linked disacharide tripeptide murein units (uncrosslinked, middle of chain) => 2 N-Acetyl-D-glucosamine(anhydrous)N-Acetylmuramyl-tripeptide in the periplasm. Murein lytic transglycosylase (murein3p3p) (periplasm), encoded by WP_043766138.1 or WP_043771118.1 or WP_043772577.1 or WP_043773384.1 or WP_084615410.1.
- N-Acetyl-D-glucosamine(anhydrous)N-Acetylmuramyl-tripeptide + H2O => L-alanine-D-glutamate-meso-2,6-diaminoheptanedioate + N-Acetyl-D-glucosamine(anhydrous)N-Acetylmuramic acid in the periplasm. N-Acetyl-D-glucosamine(anhydrous)N-Acetylmuramyl-tripeptide amidase (periplasm), encoded by WP_043769630.1.
- ATP [cytosol] + H2O [cytosol] + L-alanine-D-glutamate-meso-2,6-diaminoheptanedioate [periplasm] => L-alanine-D-glutamate-meso-2,6-diaminoheptanedioate [cytosol] + ADP [cytosol] + H+ [cytosol] + Phosphate [cytosol]. Tripeptide (LalaDgluMdap) transport via ABC system (periplasm), encoded by WP_043768168.1 and WP_043768170.1 and WP_043768172.1 and WP_043768258.1 and WP_051491835.1.
- H2O + Two disacharide linked murein units, pentapeptide corsslinked tripeptide (A2pm->A2pm) (middle of chain) => Two linked disacharide pentapeptide and tripeptide murein units (uncrosslinked, middle of chain) in the periplasm. Murein L,D-endopeptidase (murein5px3p) (periplasm), encoded by WP_043765469.1 or WP_043766120.1 or WP_043766122.1 or WP_043772535.1 or WP_051491895.1 or WP_051491901.1.
- Two linked disacharide tetrapeptide and tripeptide murein units (uncrosslinked, middle of chain) => N-Acetyl-D-glucosamine(anhydrous)N-Acetylmuramyl-tripeptide + N-Acetyl-D-glucosamine(anhydrous)N-Acetylmuramyl-tetrapeptide in the periplasm. Murein lytic transglycosylase (murein4p3p) (periplasm), encoded by WP_043766138.1 or WP_043771118.1 or WP_043772577.1 or WP_043773384.1 or WP_084615410.1.

Genes: WP_043768168.1, WP_043768170.1, WP_043768172.1, WP_043768258.1, WP_051491835.1, WP_084615287.1, WP_043769630.1, WP_043768697.1, WP_043773743.1, WP_043770637.1, WP_043772001.1, WP_043773440.1, WP_043765469.1, WP_043766120.1, WP_043766122.1, WP_043772535.1, WP_051491895.1, WP_051491901.1, WP_043766138.1, WP_043771118.1, WP_043772577.1, WP_043773384.1, WP_084615410.1